Focal adhesion - Larus michahellis (yellow-legged gull)
KEGG pathway lmic04510
Organism: Larus michahellis (yellow-legged gull) (Eukaryotes > Animals > Birds > other Neoaves)
The steps and any description are KEGG's general ones. This genome's genes are matched to them by orthology.
Only part of this genome's gene assignments is listed here.
Class: Cellular Processes > Cellular community - eukaryotes

[Interactions and regulation (reference wiring, genes placed by orthology)]
* VWF group (VWF, THBS1, COMP, THBS3, THBS4, THBS2, LAMC1, LAMB1, LAMA1, LAMA2, FN1, COL1A1, COL1A2, COL2A1, COL4A2, COL4A1, COL4A4, COL4A3, COL4A6, COL4A5, COL6A2, COL6A3, COL6A1, COL9A2, COL9A1, COL9A3, LAMA3, LAMA5, LAMA4, LAMB3, LAMB4, LAMC2, LAMC3, CHAD, RELN, SPP1, VTN, TNR, TNC, IBSP, 141738329 [COL6A], 141738951 [COL6A], 141735223 [TN]) activates the complex of ITGB1 group (ITGB1, ITGB3, ITGB4, ITGB5, ITGB6, ITGB8) + ITGA2B group (ITGA2B, ITGA1, ITGA2, ITGA3, ITGA4, ITGA6, ITGAV, ITGA7, ITGA8, ITGA9, ITGA10, ITGA11).
* FLNA binds the complex of ITGB1 group + ITGA2B group.
* ZYX binds ACTN4/ACTN1 and ACTB/ACTG1/141748325 [ACTB_G1].
* ACTN4/ACTN1 binds the complex of ITGB1 group + ITGA2B group.
* EMP2 binds ITGB1 group.
* ITGB1 group binds CAV1/CAV2/CAV3 and PRKCA/PRKCB.
* ITGB1 group activates SRC and PTK2.
* CAV1/CAV2/CAV3 activates FGR/FYN.
* FGR/FYN activates SHC1 group (SHC1, SHC2, SHC3, SHC4) by phosphorylation.
* SHC1 group activates GRB2.
* GRB2 activates SOS1/SOS2.
* SOS1/SOS2 activates HRAS.
* HRAS activates PIK3CA group (PIK3CA, PIK3CB, PIK3CD, PIK3R2, PIK3R1, PIK3R3) and RAF1.
* PIK3CA group is linked to ILK, PDPK1, AKT3/AKT1/141736789 [AKT] and VAV1/VAV3/VAV2 via Phosphatidylinositol-3,4,5-trisphosphate.
* PDPK1 phosphorylates AKT3/AKT1/141736789 [AKT].
* AKT3/AKT1/141736789 [AKT] inhibits GSK3B by phosphorylation.
* GSK3B inhibits CTNNB1 by phosphorylation.
* CTNNB1 induces expression of CCND1/CCND2/CCND3.
* ILK binds PXN.
* ILK phosphorylates AKT3/AKT1/141736789 [AKT].
* PXN binds the complex of ITGB1 group + ITGA2B group, VCL and PARVA/PARVG/PARVB.
* PXN acts indirectly on ACTB/ACTG1/141748325 [ACTB_G1].
* PARVA/PARVG/PARVB binds the complex of ITGB1 group + ITGA2B group, ILK and ACTB/ACTG1/141748325 [ACTB_G1].
* VCL binds ACTN4/ACTN1, TLN1/TLN2 and ACTB/ACTG1/141748325 [ACTB_G1].
* TLN1/TLN2 binds the complex of ITGB1 group + ITGA2B group.
* VAV1/VAV3/VAV2 activates RAC1/RAC2/RAC3.
* RAC1/RAC2/RAC3 activates PAK1 group (PAK1, PAK2, PAK3, PAK5, PAK6).
* RAC1/RAC2/RAC3 acts indirectly on MAPK10/MAPK8/MAPK9 (phosphorylation).
* RAC1/RAC2/RAC3 indirectly activates ACTB/ACTG1/141748325 [ACTB_G1].
* PAK1 group phosphorylates RAF1 and MAP2K1.
* PAK1 group inhibits MYLK4 group (MYLK4, MYLK3, MYLK, MYLK2) by phosphorylation.
* MYLK4 group activates MYL2/MYL9/MYL10 by phosphorylation.
* MYL2/MYL9/MYL10 activates ACTB/ACTG1/141748325 [ACTB_G1].
* RAF1 phosphorylates MAP2K1.
* MAP2K1 phosphorylates MAPK1.
* MAPK1 phosphorylates BCL2.
* MAPK10/MAPK8/MAPK9 phosphorylates JUN.
* JUN induces expression of CCND1/CCND2/CCND3.
* PRKCA/PRKCB activates PTK2 by phosphorylation.
* PTK2 activates PIK3CA group and GRB2.
* PTK2 phosphorylates SRC, RASGRF1 and BCAR1.
* PTK2 activates SHC1 group and PXN by phosphorylation.
* PTK2 acts indirectly on 141740395 [CAPN2].
* RASGRF1 activates RHOA.
* RHOA activates ROCK1/ROCK2 and PIP5K1C/PIP5K1B.
* ROCK1/ROCK2 phosphorylates MYL2/MYL9/MYL10.
* ROCK1/ROCK2 inhibits PPP1CB group (PPP1CB, PPP1CA, PPP1CC, PPP1R12A, PPP1R12B) by phosphorylation.
* PPP1CB group inhibits MYL2/MYL9/MYL10 by dephosphorylation.
* PIP5K1C/PIP5K1B is linked to VCL and ACTB/ACTG1/141748325 [ACTB_G1] via 1-Phosphatidyl-D-myo-inositol 4,5-bisphosphate.
* SRC phosphorylates ARHGAP35/ARHGAP5.
* ARHGAP35/ARHGAP5 inhibits RHOA.
* 141740395 [CAPN2] inhibits TLN1/TLN2.
* BCAR1 activates CRK/CRKL.
* CRK/CRKL activates DOCK1, RAPGEF1 and PXN.
* RAPGEF1 activates RAP1A/RAP1B.
* RAP1A/RAP1B activates MAPK10/MAPK8/MAPK9 and BRAF.
* BRAF phosphorylates MAP2K1.
* DOCK1 activates RAC1/RAC2/RAC3.
* PTEN inhibits PTK2 by dephosphorylation.
* PTEN inhibits Phosphatidylinositol-3,4,5-trisphosphate by dephosphorylation.
* Phosphatidylinositol-3,4,5-trisphosphate activates ILK, PDPK1 and AKT3/AKT1/141736789 [AKT].
* CDC42 activates PAK1 group.
* CDC42 indirectly activates ACTB/ACTG1/141748325 [ACTB_G1] and RAC1/RAC2/RAC3.
* EGF group (EGF, PDGFA, PDGFB, PGF, VEGFC, VEGFD, PDGFD, PDGFC, IGF1, HGF) activates EGFR group (EGFR, PDGFRA, ERBB2, IGF1R, PDGFRB, FLT1, FLT4, KDR, MET, 141748326 [FLT1]).
* EGFR group activates SHC1 group, PTK2 and PIK3CA group.
* EMP1 binds EGFR group.

[Genes]
* PIP5K1C (141734381): (RefSeq) phosphatidylinositol 4-phosphate 5-kinase type-1 gamma isoform X1 [K00889; EC 2.7.1.68]
* PIP5K1B (141736375): (RefSeq) phosphatidylinositol 4-phosphate 5-kinase type-1 beta isoform X1 [K00889; EC 2.7.1.68]
* MYLK4 (141739230): myosin-light-chain kinase [K00907; EC 2.7.11.18]
* MYLK3 (141741892): myosin-light-chain kinase [K00907; EC 2.7.11.18]
* MYLK (141746094): myosin-light-chain kinase [K00907; EC 2.7.11.18]
* MYLK2 (141750517): myosin-light-chain kinase [K00907; EC 2.7.11.18]
* PIK3CA (141744440): (RefSeq) phosphatidylinositol 4,5-bisphosphate 3-kinase catalytic subunit alpha isoform [K00922; EC 2.7.1.153]
* PIK3CB (141745454): (RefSeq) phosphatidylinositol 4,5-bisphosphate 3-kinase catalytic subunit beta isoform [K00922; EC 2.7.1.153]
* PIK3CD (141751872): (RefSeq) phosphatidylinositol 4,5-bisphosphate 3-kinase catalytic subunit delta isoform isoform X1 [K00922; EC 2.7.1.153]
* PTEN (141744308): phosphatidylinositol-3,4,5-trisphosphate 3-phosphatase and dual-specificity protein phosphatase PTEN [K01110; EC 3.1.3.16, 3.1.3.48, 3.1.3.67]
* CTNNB1 (141738990): catenin beta 1 [K02105]
* BCL2 (141739245): apoptosis regulator Bcl-2 [K02161]
* PIK3R2 (141734196): (RefSeq) phosphatidylinositol 3-kinase regulatory subunit beta [K02649]
* PIK3R1 (141735762): (RefSeq) phosphatidylinositol 3-kinase regulatory subunit alpha isoform X1 [K02649]
* PIK3R3 (141747995): (RefSeq) phosphatidylinositol 3-kinase regulatory subunit gamma isoform X1 [K02649]
* PRKCA (141751399): (RefSeq) protein kinase C alpha type isoform X1 [K02677; EC 2.7.11.13]
* HRAS (141742684): (RefSeq) GTPase HRas [K02833]
* GSK3B (141746054): glycogen synthase kinase 3 beta [K03083; EC 2.7.11.26]
* SOS1 (141740419): son of sevenless [K03099]
* SOS2 (141742100): son of sevenless [K03099]
* 141740395: calpain-2 [K03853; EC 3.4.22.53]
* VWF (141744173): von Willebrand factor [K03900]
* RASGRF1 (141748975): Ras-specific guanine nucleotide-releasing factor 1 [K04349]
* RAP1A (141733545): Ras-related protein Rap-1A [K04353]
* EGF (141744079): epidermal growth factor [K04357]
* PDGFA (141747163): platelet-derived growth factor subunit A [K04359]
* EGFR (141739079): epidermal growth factor receptor [K04361; EC 2.7.10.1]
* PDGFRA (141743573): platelet-derived growth factor receptor alpha [K04363; EC 2.7.10.1]
* GRB2 (141751355): (RefSeq) growth factor receptor-bound protein 2 [K04364]
* BRAF (141741609): B-Raf proto-oncogene serine/threonine-protein kinase [K04365; EC 2.7.11.1]
* RAF1 (141749475): RAF proto-oncogene serine/threonine-protein kinase [K04366; EC 2.7.11.1]
* MAP2K1 (141748285): mitogen-activated protein kinase kinase 1 [K04368; EC 2.7.12.2]
* MAPK1 (141750547): mitogen-activated protein kinase 1/3 [K04371; EC 2.7.11.24]
* RAC1 (141747767): (RefSeq) ras-related C3 botulinum toxin substrate 1 [K04392]
* CDC42 (141732154): (RefSeq) cell division control protein 42 homolog isoform X1 [K04393]
* PAK1 (141737541): (RefSeq) serine/threonine-protein kinase PAK 1 [K04409; EC 2.7.11.1]
* PAK2 (141744879): p21-activated kinase 2 [K04410; EC 2.7.11.1]
* FLNA (141736818): filamin-A [K04437]
* CRK (141746266): C-crk adapter molecule crk [K04438]
* CRKL (141750984): C-crk adapter molecule crk [K04438]
* MAPK10 (141744006): mitogen-activated protein kinase 8/9/10 (c-Jun N-terminal kinase) [K04440; EC 2.7.11.24]
* MAPK8 (141744685): mitogen-activated protein kinase 8/9/10 (c-Jun N-terminal kinase) [K04440; EC 2.7.11.24]
* MAPK9 (141749674): mitogen-activated protein kinase 8/9/10 (c-Jun N-terminal kinase) [K04440; EC 2.7.11.24]
* JUN (141747059): transcription factor AP-1 [K04448]
* 141736789: RAC serine/threonine-protein kinase [K04456; EC 2.7.11.1]
* AKT3 (141740762): RAC serine/threonine-protein kinase [K04456; EC 2.7.11.1]
* AKT1 (141742183): RAC serine/threonine-protein kinase [K04456; EC 2.7.11.1]
* CCND1 (141742873): G1/S-specific cyclin-D1 [K04503]
* RHOA (141749308): (RefSeq) transforming protein RhoA [K04513]
* ROCK1 (141739467): Rho-associated protein kinase 1 [K04514; EC 2.7.11.39]
* COMP (141734087): (RefSeq) cartilage oligomeric matrix protein [K04659]
* THBS3 (141734553): (RefSeq) thrombospondin-3 isoform X1 [K04659]
* THBS4 (141735763): (RefSeq) thrombospondin-4 isoform X1 [K04659]
* THBS2 (141740842): (RefSeq) thrombospondin-2 isoform X1 [K04659]
* XIAP (141748476): E3 ubiquitin-protein ligase XIAP [K04725; EC 2.3.2.27]
* ERBB2 (141732674): receptor tyrosine-protein kinase erbB-2 [K05083; EC 2.7.10.1]
* IGF1R (141748684): insulin-like growth factor 1 receptor [K05087; EC 2.7.10.1]
* PDGFRB (141749805): platelet-derived growth factor receptor beta [K05089; EC 2.7.10.1]
* FLT1 (141735555): FMS-like tyrosine kinase 1 [K05096; EC 2.7.10.1]
* 141748326: FMS-like tyrosine kinase 1 [K05096; EC 2.7.10.1]
* FLT4 (141749823): FMS-like tyrosine kinase 4 [K05097; EC 2.7.10.1]
* KDR (141743575): kinase insert domain protein receptor [K05098; EC 2.7.10.1]
* MET (141749350): proto-oncogene tyrosine-protein kinase Met [K05099; EC 2.7.10.1]
* VEGFC (141743658): vascular endothelial growth factor C/D [K05449]
* VEGFD (141750561): vascular endothelial growth factor C/D [K05449]
* PDGFD (141736482): platelet derived growth factor C/D [K05450]
* PDGFC (141744246): platelet derived growth factor C/D [K05450]
* IGF1 (141741271): insulin-like growth factor 1 [K05459]
* HGF (141738168): hepatocyte growth factor [K05460]
* LAMC1 (141747990): laminin, gamma 1 [K05635]
* LAMB1 (141741510): laminin, beta 1 [K05636]
* LAMA1 (141738355): laminin, alpha 1/2 [K05637]
* LAMA2 (141741005): laminin, alpha 1/2 [K05637]
* ACTB (141747205): actin beta/gamma 1 [K05692]
* 141748325: actin beta/gamma 1 [K05692]
* ACTG1 (141751016): actin beta/gamma 1 [K05692]
* ACTN4 (141734984): (RefSeq) alpha-actinin-4 isoform X1 [K05699]
* ACTN1 (141742477): (RefSeq) alpha-actinin-1 isoform X1 [K05699]
* VCL (141744604): vinculin [K05700]
* FGR (141733150): (RefSeq) tyrosine-protein kinase Fgr isoform X1 [K05703; EC 2.7.10.2]
* FYN (141741069): (RefSeq) tyrosine-protein kinase Fyn isoform X1 [K05703; EC 2.7.10.2]
* SRC (141750243): (RefSeq) proto-oncogene tyrosine-protein kinase Src isoform X1 [K05704; EC 2.7.10.2]
* FN1 (141745987): (RefSeq) fibronectin isoform X1 [K05717]
* ITGB1 (141738651): (RefSeq) integrin beta-1 isoform X1 [K05719]
* PTK2 (141739844): focal adhesion kinase 1 [K05725; EC 2.7.10.2]
* BCAR1 (141741975): breast cancer anti-estrogen resistance 1 [K05726]
* VAV1 (141734788): guanine nucleotide exchange factor VAV [K05730]
* VAV3 (141747279): guanine nucleotide exchange factor VAV [K05730]
* VAV2 (141751468): guanine nucleotide exchange factor VAV [K05730]
* ARHGAP35 (141734969): (RefSeq) rho GTPase-activating protein 35 [K05732]
* PAK3 (141749055): p21-activated kinase 3 [K05733; EC 2.7.11.1]
* PAK6 (141742983): p21-activated kinase 6 [K05735; EC 2.7.11.1]
* PAK5 (141740204): p21-activated kinase 5 [K05736; EC 2.7.11.1]
* PXN (141750621): paxillin [K05760]
* COL1A1 (141732567): collagen type I alpha [K06236]
* COL1A2 (141738773): collagen type I alpha [K06236]
* COL4A2 (141732501): collagen type IV alpha [K06237]
* COL4A1 (141732516): collagen type IV alpha [K06237]
* COL4A4 (141744872): collagen type IV alpha [K06237]
* COL4A3 (141744873): collagen type IV alpha [K06237]
* COL4A6 (141748228): collagen type IV alpha [K06237]
* COL4A5 (141748229): collagen type IV alpha [K06237]
* 141738329: collagen type VI alpha [K06238]
* 141738951: collagen type VI alpha [K06238]
* COL6A2 (141745938): collagen type VI alpha [K06238]
* COL6A3 (141745981): collagen type VI alpha [K06238]
* COL6A1 (141746448): collagen type VI alpha [K06238]
* LAMA3 (141739487): laminin, alpha 3/5 [K06240]
* LAMA5 (141750199): laminin, alpha 3/5 [K06240]
* LAMA4 (141741068): laminin, alpha 4 [K06241]
* LAMB3 (141733820): laminin, beta 3 [K06244]
* LAMB4 (141737682): laminin, beta 4 [K06245]
* LAMC2 (141747991): laminin, gamma 2 [K06246]
* LAMC3 (141751665): laminin, gamma 3 [K06247]
* CHAD (141751324): chondroadherin [K06248]
* RELN (141738606): reelin [K06249; EC 3.4.21.-]
* SPP1 (141743701): secreted phosphoprotein 1 [K06250]
* VTN (141746336): vitronectin [K06251]
* 141735223: tenascin [K06252]
* TNR (141747554): tenascin [K06252]
* TNC (141751601): tenascin [K06252]
* IBSP (141743911): integrin binding sialoprotein [K06253]
* PPP1CB (141740654): serine/threonine-protein phosphatase PP1 catalytic subunit [K06269; EC 3.1.3.16]
* PPP1CA (141742911): serine/threonine-protein phosphatase PP1 catalytic subunit [K06269; EC 3.1.3.16]
* PPP1CC (141750713): serine/threonine-protein phosphatase PP1 catalytic subunit [K06269; EC 3.1.3.16]
* PPP1R12A (141738577): protein phosphatase 1 regulatory subunit 12A [K06270]
* TLN1 (141735712): talin [K06271]
* TLN2 (141748983): talin [K06271]
* ILK (141736959): integrin-linked kinase [K06272; EC 2.7.11.1]
* ZYX (141744903): zyxin [K06273]
* PARVA (141742805): parvin [K06275]
* PARVG (141744583): parvin [K06275]
* PARVB (141744587): parvin [K06275]
* PDPK1 (141747199): (RefSeq) 3-phosphoinositide-dependent protein kinase 1 [K06276; EC 2.7.11.1]
* RAPGEF1 (141751442): Rap guanine nucleotide exchange factor 1 [K06277]
* CAV1 (141749414): (RefSeq) caveolin-1 isoform X1 [K06278]
* SHC1 (141734479): SHC-transforming protein 1 [K06279]
* ITGA2B (141732886): integrin alpha 2B [K06476]
* ITGA1 (141735765): integrin alpha 1 [K06480]
* ITGA2 (141735924): integrin alpha 2 [K06481]
* ITGA3 (141732815): integrin alpha 3 [K06482]
* ITGA4 (141746013): integrin alpha 4 [K06483]
* ITGA6 (141746167): integrin alpha 6 [K06485]
* ITGAV (141746835): (RefSeq) integrin alpha-V [K06487]
* ITGB3 (141732792): (RefSeq) integrin beta-3 [K06493]
* ITGB4 (141751206): integrin beta 4 [K06525]
* ITGA7 (141734007): integrin alpha 7 [K06583]
* ITGA8 (141738729): integrin alpha 8 [K06584]
* ITGA9 (141739047): integrin alpha 9 [K06585]
* ITGA10 (141734610): integrin alpha 10 [K06586]
* ITGA11 (141748714): integrin alpha 11 [K06587]
* ITGB5 (141746303): (RefSeq) integrin beta-5 [K06588]
* ITGB6 (141746584): integrin beta 6 [K06589]
* ITGB8 (141738818): integrin beta 8 [K06591]
* RAP1B (141737791): Ras-related protein Rap-1B [K07836]
* RAC2 (141737760): Ras-related C3 botulinum toxin substrate 2 [K07860]
* RAC3 (141751378): Ras-related C3 botulinum toxin substrate 3 [K07861]
* COL9A2 (141733190): collagen type IX alpha [K08131]
* COL9A1 (141741240): collagen type IX alpha [K08131]
* COL9A3 (141750307): collagen type IX alpha [K08131]
* CCND2 (141744077): G1/S-specific cyclin-D2 [K10151]
* CCND3 (141733612): G1/S-specific cyclin-D3 [K10152]
* MYL2 (141750744): myosin regulatory light chain 2 [K10351]
* PPP1R12B (141733685): protein phosphatase 1 regulatory subunit 12B [K12329]
* MYL9 (141750301): myosin regulatory light chain 9 [K12755]
* MYL10 (141746182): myosin regulatory light chain 10 [K12756]
* CAV2 (141749496): (RefSeq) caveolin-2 [K12958]
* CAV3 (141749419): (RefSeq) caveolin-3 [K12959]
* DOCK1 (141745340): (RefSeq) dedicator of cytokinesis protein 1 isoform X1 [K13708]
* ARHGAP5 (141742552): (RefSeq) rho GTPase-activating protein 5 [K13709]
* BIRC2 (141736521): baculoviral IAP repeat-containing protein 2/3 [K16060]
* THBS1 (141742503): (RefSeq) thrombospondin-1 [K16857]
* PGF (141742602): placenta growth factor [K16859]
* PDGFB (141740265): platelet-derived growth factor subunit B [K17386]
* ROCK2 (141741336): Rho-associated protein kinase 2 [K17388; EC 2.7.11.39]
* SHC2 (141734290): SHC-transforming protein 2 [K17447]
* SHC3 (141735915): SHC-transforming protein 3 [K17448]
* SHC4 (141748743): SHC-transforming protein 4 [K17449]
* PRKCB (141747800): classical protein kinase C beta type [K19662; EC 2.7.11.13]
* COL2A1 (141733926): collagen type II alpha [K19719]
* EMP1 (141737742): epithelial membrane protein 1 [K26255]
* EMP2 (141747530): epithelial membrane protein 2 [K26256]
